Lipoprotein biosynthesis (diacylglyceryl transfer) in Centipeda artemidis F0399

Class: Protein modification. Proteins placed by automatic annotation (unreviewed entries).

Member: phosphatidylglycerol--prolipoprotein diacylglyceryl transferase (EC 2.5.1.145). Genes: lgt (HMPREF9555_01743, E7N402)
  L-cysteinyl-[prolipoprotein] + a 1,2-diacyl-sn-glycero-3-phospho-(1'-sn-glycerol) = an S-1,2-diacyl-sn-glyceryl-L-cysteinyl-[prolipoprotein] + sn-glycerol 1-phosphate + H(+) [RHEA:56712]
